GDP-D-rhamnose biosynthesis

Organism: Asparagus officinalis
Source: Plant Reactome R-AOF-1119428

Inferred computationally, by protein orthology, from the curated rice pathway; names of forms and residue numbers follow that pathway's proteins.

Parent pathway: Carbohydrate metabolism

Steps:

Step 1. GDP-mannose 4,6-dehydratase
Reaction: GDP-Man [cytosol] → H2O [cytosol] + GDP-4-dehydro-6-deoxy-D-mannose [cytoplasm]
Enzyme or catalyst: GDP-mannose 4,6-dehydratase [Golgi membrane], GDP-mannose 4,6-dehydratase activity (EC 4.2.1.47)
Where:
  GDP-Man = GDP-alpha-D-mannose(2-)
  GDP-4-dehydro-6-deoxy-D-mannose = GDP-4-dehydro-6-deoxy-alpha-D-mannose
  GDP-mannose 4,6-dehydratase = any of LOC109848925, LOC109845486, LOC109833076, LOC109823489, LOC109848345
Leads on, in another pathway, to: GDP-L-fucose synthase (in GDP-L-fucose biosynthesis I (from GDP-D-mannose))

Participating genes (5): LOC109823489, LOC109833076, LOC109845486, LOC109848345, LOC109848925